Anaplerotic Reactions in Thioalkalivibrio denitrificans ALJD
Subsystem of EMBL GEMs Thioalkalivibrio denitrificans ALJD, a genome-scale metabolic model of Thioalkalivibrio denitrificans ALJD. It holds 7 reactions and 9 genes.
The model file names no subsystems; reactions are grouped by the subsystem or pathway that their identifiers have in BiGG, VMH, KEGG or MetaCyc, so a group may be only a fragment of its pathway.

- Isocitrate → Glyoxylate + Succinate in the cytosol. Isocitrate lyase (EC 4.1.3.1), encoded by WP_077279119.1.
- Acetyl-CoA + Glyoxylate + H2O → CoA + H+ + L-Malate in the cytosol. Malate synthase (EC 2.3.3.9), encoded by WP_077279121.1.
- L-Malate + NADP+ → CO2 + NADPH + Pyruvate in the cytosol. Malic enzyme (NADP) (EC 1.1.1.40), encoded by WP_077277735.1.
- H2O + Diphosphate → H+ + 2 Phosphate in the cytosol. Inorganic diphosphatase (EC 3.6.1.1), encoded by WP_077277473.1 or WP_077278631.1 or WP_077278748.1 or WP_077279835.1.
- H2O + Inorganic triphosphate → H+ + Phosphate + Diphosphate in the cytosol. Inorganic triphosphatase (EC 3.6.1.25), encoded by WP_077278748.1.
- CO2 + H2O + Phosphoenolpyruvate → H+ + Oxaloacetate + Phosphate in the cytosol. Phosphoenolpyruvate carboxylase (EC 4.1.1.31), encoded by WP_077279051.1.
- ATP + Oxaloacetate → ADP + CO2 + Phosphoenolpyruvate in the cytosol. Phosphoenolpyruvate carboxykinase (EC 4.1.1.49), encoded by WP_077279788.1.